XMP biosynthesis via de novo pathway in Rodentibacter mrazii

Class: Purine metabolism. Proteins placed by automatic annotation (unreviewed entries).

Sub-pathway: XMP from IMP
Step 1 of 1: IMP dehydrogenase (EC 1.1.1.205). Genes: guaB (BKK47_01850, A0A1V3IJ42)
  IMP + NAD(+) + H2O = XMP + NADH + H(+) [RHEA:11708]
